Tricarboxylic acid cycle in Amaricoccus solimangrovi

Class: Carbohydrate metabolism. Proteins placed by automatic annotation (unreviewed entries).

Sub-pathway: isocitrate from oxaloacetate
Step 1 of 2: citrate synthase (unknown stereospecificity) (EC 2.3.3.16); citrate (Si)-synthase (EC 2.3.3.1). Genes: gltA (FJM51_00505, A0A501X1B1)
  oxaloacetate + acetyl-CoA + H2O = citrate + CoA + H(+) [RHEA:16845]
Step 2 of 2: aconitate hydratase (EC 4.2.1.3); 2-methylisocitrate dehydratase (EC 4.2.1.99). Genes: acnA (FJM51_02015, A0A501WZL6)
  citrate = D-threo-isocitrate [RHEA:10336]
  (2S,3R)-3-hydroxybutane-1,2,3-tricarboxylate = 2-methyl-cis-aconitate + H2O [RHEA:17941]

Sub-pathway: succinate from succinyl-CoA (ligase route)
Step 1 of 1: succinate--CoA ligase (ADP-forming) (EC 6.2.1.5); succinate--CoA ligase (GDP-forming) (EC 6.2.1.4). Genes: sucD (FJM51_13830, A0A501WK43), sucD (FJM51_05845, A0A501WX13)
  succinate + ATP + CoA = succinyl-CoA + ADP + phosphate [RHEA:17661]
  GTP + succinate + CoA = succinyl-CoA + GDP + phosphate [RHEA:22120]
Step 1 of 1: succinate--CoA ligase (ADP-forming) (EC 6.2.1.5); succinate--CoA ligase (GDP-forming) (EC 6.2.1.4); malate--CoA ligase (EC 6.2.1.9). Genes: sucC (FJM51_13835, A0A501WJM1), sucC (FJM51_05850, A0A501WWR3)
  succinate + ATP + CoA = succinyl-CoA + ADP + phosphate [RHEA:17661]
  GTP + succinate + CoA = succinyl-CoA + GDP + phosphate [RHEA:22120]
  (S)-malate + ATP + CoA = (S)-malyl-CoA + ADP + phosphate [RHEA:26193]

Sub-pathway: fumarate from succinate (eukaryal route)
Step 1 of 1: succinate dehydrogenase (EC 1.3.5.1). Genes: FJM51_13885 (A0A501WJN3), FJM51_13880 (A0A501WK53)
  a quinone + succinate = fumarate + a quinol [RHEA:40523]

Sub-pathway: (S)-malate from fumarate
Step 1 of 1: fumarate hydratase (EC 4.2.1.2). Genes: fumC (FJM51_12230, A0A501WT09)
  (S)-malate = fumarate + H2O [RHEA:12460]

Not placed at a step:
Other members. Genes: sdhD (FJM51_13875, A0A501WR33)
